Organism: Pseudaminobacter salicylatoxidans. Proteins placed by automatic annotation (unreviewed entries).

Member: thymidylate synthase (EC 2.1.1.45). Genes: thyA (C7441_107136, A0A316C2K5)
  dUMP + (6R)-5,10-methylene-5,6,7,8-tetrahydrofolate = 7,8-dihydrofolate + dTMP [RHEA:12104]

Pathway: dTTP biosynthesis (pyrimidine metabolism) in Pseudaminobacter salicylatoxidans.
